DUMP biosynthesis in Halovulum marinum

Class: Pyrimidine metabolism. Proteins placed by automatic annotation (unreviewed entries).

Sub-pathway: dUMP from dCTP (dUTP route)
Step 2 of 2: dUTP diphosphatase (EC 3.6.1.23). Genes: dut (GE300_22390, A0A6L5Z8Q7)
  dUTP + H2O = dUMP + diphosphate + H(+) [RHEA:10248]
